Organism: Lotus japonicus
Source: MapMan bin assignment (PLAZA 5.0)

Genes assigned to this bin (1):
- Lj5g0026270

MapMan bin: Solute transport > carrier-mediated transport > BART superfamily > BASS family > small solute transporter (BASS)
Identifier: 24.2.5.1.2
Parent bin: Solute transport > carrier-mediated transport > BART superfamily > BASS family
